Cellular respiration > oxidative phosphorylation > NADH dehydrogenase complex > non-core modules > beta subcomplex > component NDUFB9
Glycine max, MapMan bin assignment (PLAZA 5.0)

Identifier: 2.4.1.4.2.7
Parent bin: Cellular respiration > oxidative phosphorylation > NADH dehydrogenase complex > non-core modules > beta subcomplex

Genes assigned to this bin (2):
- LOC100305723 (uncharacterized LOC100305723)
- LOC100527776 (uncharacterized LOC100527776)
